Organism: Nesterenkonia natronophila. Proteins placed by automatic annotation (unreviewed entries).

Sub-pathway: D-glyceraldehyde 3-phosphate and glycerone phosphate from D-glucose
Step 2 of 4: glucose-6-phosphate isomerase (EC 5.3.1.9). Genes: pgi (D3250_10985, A0A3A4EZK0)
  alpha-D-glucose 6-phosphate = beta-D-fructose 6-phosphate [RHEA:11816]
Step 3 of 4: 6-phosphofructokinase (EC 2.7.1.11). Genes: pfkA (D3250_09900, A0A3A4EZ72), pfkA (D3250_05950, A0A3A4F1I9)
  beta-D-fructose 6-phosphate + ATP = beta-D-fructose 1,6-bisphosphate + ADP + H(+) [RHEA:16109]
Step 4 of 4: fructose-bisphosphate aldolase (EC 4.1.2.13). Genes: D3250_02260 (A0A3A4F2X9)
  beta-D-fructose 1,6-bisphosphate = D-glyceraldehyde 3-phosphate + dihydroxyacetone phosphate [RHEA:14729]

Sub-pathway: D-glyceraldehyde 3-phosphate from glycerone phosphate
Step 1 of 1: triose-phosphate isomerase (EC 5.3.1.1). Genes: tpiA (D3250_11005, A0A3A4F0E7)
  D-glyceraldehyde 3-phosphate = dihydroxyacetone phosphate [RHEA:18585]

Sub-pathway: pyruvate from D-glyceraldehyde 3-phosphate
Step 2 of 5: phosphoglycerate kinase (EC 2.7.2.3). Genes: pgk (D3250_11010, A0A3A4F7Y2)
  (2R)-3-phosphoglycerate + ATP = (2R)-3-phospho-glyceroyl phosphate + ADP [RHEA:14801]
Step 3 of 5: phosphoglycerate mutase (2,3-diphosphoglycerate-dependent) (EC 5.4.2.11); phosphoglycerate mutase (2,3-diphosphoglycerate-independent) (EC 5.4.2.12). Genes: gpmA (D3250_07805, A0A3A4FI53)
  (2R)-2-phosphoglycerate = (2R)-3-phosphoglycerate [RHEA:15901]
Step 4 of 5: phosphopyruvate hydratase (EC 4.2.1.11). Genes: eno (D3250_08025, A0A3A4F1B9)
  (2R)-2-phosphoglycerate = phosphoenolpyruvate + H2O [RHEA:10164]
Step 5 of 5: pyruvate kinase (EC 2.7.1.40). Genes: pyk (D3250_04845, A0A3A4F5W4)
  pyruvate + ATP = phosphoenolpyruvate + ADP + H(+) [RHEA:18157]

Pathway: glycolysis (carbohydrate degradation) in Nesterenkonia natronophila.
